# Tryptophan metabolism - Brucella melitensis bv. 1 16M
KEGG pathway bmel00380
Organism: Brucella melitensis bv. 1 16M (Prokaryotes > Bacteria > Alphaproteobacteria > Brucella)
Projected from a reference pathway through KEGG orthologs, so not all of it need apply to this organism.
Class: Metabolism > Amino acid metabolism

Reactions
- 3-Hydroxyanthranilate => Cinnavalininate. 2 3-Hydroxyanthranilate + 4 Oxygen <=> Cinnavalininate + 2 Superoxide + 2 Hydrogen peroxide + 2 H+ (R02670, EC 1.11.1.6). Catalysed by catalase: katA (DK63_2355).
- Indole-3-acetaldehyde => Indole-3-acetate. Indole-3-acetaldehyde + NAD+ + H2O <=> Indole-3-acetate + NADH + H+ (R02678, EC 1.2.1.3). Catalysed by aldehyde dehydrogenase (NAD+): DK63_3000, aldA (DK63_2638), DK63_2960.
- (Indol-3-yl)acetamide => Indole-3-acetate. (Indol-3-yl)acetamide + H2O <=> Indole-3-acetate + Ammonia (R03096, EC 3.5.1.4). Catalysed by amidase: DK63_2121, DK63_3028.
- 2-Oxoadipate => Glutaryl-CoA. 2-Oxoadipate + CoA + NAD+ <=> Glutaryl-CoA + CO2 + NADH + H+ (R01933, EC 1.2.1.-). Catalysed by dihydrolipoyl dehydrogenase: lpdA (DK63_563), lpdA (DK63_1290), lpdV (DK63_2501); 2-oxoglutarate dehydrogenase E2 component (dihydrolipoamide succinyltransferase): sucB (DK63_1294).
- Glutaryl-CoA => Crotonoyl-CoA. Glutaryl-CoA + Electron-transferring flavoprotein <=> Crotonoyl-CoA + Reduced electron-transferring flavoprotein + CO2 (R02488, EC 1.3.8.6). Catalysed by glutaryl-CoA dehydrogenase: DK63_524.
- Crotonoyl-CoA => (S)-3-Hydroxybutanoyl-CoA. (S)-3-Hydroxybutanoyl-CoA <=> Crotonoyl-CoA + H2O (R03026, EC 4.2.1.17). Catalysed by enoyl-CoA hydratase: DK63_1546, DK63_3046, DK63_2235; 3-hydroxyacyl-CoA dehydrogenase / enoyl-CoA hydratase / 3-hydroxybutyryl-CoA epimerase: DK63_2746.
- (S)-3-Hydroxybutanoyl-CoA => Acetoacetyl-CoA. (S)-3-Hydroxybutanoyl-CoA + NAD+ <=> Acetoacetyl-CoA + NADH + H+ (R01975, EC 1.1.1.35). Catalysed by 3-hydroxyacyl-CoA dehydrogenase / enoyl-CoA hydratase / 3-hydroxybutyryl-CoA epimerase: DK63_2746.
- Acetoacetyl-CoA => Acetyl-CoA. 2 Acetyl-CoA <=> CoA + Acetoacetyl-CoA (R00238, EC 2.3.1.9). Catalysed by acetyl-CoA C-acetyltransferase: DK63_2430, phbA (DK63_1158), DK63_2747.
- 5-Hydroxyindoleacetaldehyde => 5-Hydroxyindoleacetate. 5-Hydroxyindoleacetaldehyde + NAD+ + H2O <=> 5-Hydroxyindoleacetate + H+ + NADH (R04903, EC 1.2.1.3). Catalysed by aldehyde dehydrogenase (NAD+): DK63_3000, aldA, DK63_2960.
